Pathway: Tryptophan metabolism - Tupaia chinensis (Chinese tree shrew)
KEGG pathway tup00380
Organism: Tupaia chinensis (Chinese tree shrew) (Eukaryotes > Animals > Mammals > Scandentia)
Projected from a reference pathway through KEGG orthologs, so not all of it need apply to this organism.
Class: Metabolism > Amino acid metabolism

[Tryptophan metabolism, tryptophan => kynurenine => 2-aminomuconate (module M00038, complete in this genome)]
1) L-Tryptophan => L-Formylkynurenine. L-Tryptophan + Oxygen <=> L-Formylkynurenine (R00678, EC 1.13.11.11, 1.13.11.52). Catalysed by tryptophan 2,3-dioxygenase: TDO2 (102482788); indoleamine 2,3-dioxygenase: IDO2 (102485305), IDO1 (102494474).
2) L-Formylkynurenine => L-Kynurenine. L-Formylkynurenine + H2O <=> Formate + L-Kynurenine (R01959, EC 3.5.1.9). Catalysed by arylformamidase: AFMID (102487779).
3) L-Kynurenine => 3-Hydroxy-L-kynurenine. L-Kynurenine + Oxygen + NADPH + H+ <=> 3-Hydroxy-L-kynurenine + NADP+ + H2O (R01960, EC 1.14.13.9). Catalysed by kynurenine 3-monooxygenase: KMO (102480616).
4) 3-Hydroxy-L-kynurenine => 3-Hydroxyanthranilate. 3-Hydroxy-L-kynurenine + H2O <=> 3-Hydroxyanthranilate + L-Alanine (R02668, EC 3.7.1.3). Catalysed by kynureninase: KYNU (102491675), 102501389.
5) 3-Hydroxyanthranilate => 2-Amino-3-carboxymuconate semialdehyde. 3-Hydroxyanthranilate + Oxygen <=> 2-Amino-3-carboxymuconate semialdehyde (R02665, EC 1.13.11.6). Catalysed by 3-hydroxyanthranilate 3,4-dioxygenase: HAAO (102475852).
6) 2-Amino-3-carboxymuconate semialdehyde => 2-Aminomuconate semialdehyde. 2-Amino-3-carboxymuconate semialdehyde <=> 2-Aminomuconate semialdehyde + CO2 (R04323, EC 4.1.1.45). Catalysed by aminocarboxymuconate-semialdehyde decarboxylase: ACMSD (102499200).
7) 2-Aminomuconate semialdehyde => 2-Aminomuconate. 2-Aminomuconate semialdehyde + NAD+ + H2O <=> 2-Aminomuconate + H+ + NADH (R03889, EC 1.2.1.32). Catalysed by aminomuconate-semialdehyde dehydrogenase: ALDH8A1 (102501902).

[Melatonin biosynthesis, animals, tryptophan => serotonin => melatonin (module M00037, complete in this genome)]
1) L-Tryptophan => 5-Hydroxy-L-tryptophan. Tetrahydrobiopterin + L-Tryptophan + Oxygen <=> 5-Hydroxy-L-tryptophan + Dihydrobiopterin + H2O (R01814, EC 1.14.16.4). Catalysed by tryptophan 5-monooxygenase: TPH2 (102481223), TPH1 (102487889).
2) 5-Hydroxy-L-tryptophan => Serotonin. 5-Hydroxy-L-tryptophan <=> Serotonin + CO2 (R02701, EC 4.1.1.28). Catalysed by aromatic-L-amino-acid/L-tryptophan decarboxylase: DDC (102499553).
3) Serotonin => N-Acetylserotonin. Acetyl-CoA + Serotonin <=> CoA + N-Acetylserotonin (R02911, EC 2.3.1.87). Catalysed by arylalkylamine N-acetyltransferase: AANAT (102470373).
4) N-Acetylserotonin => Melatonin. S-Adenosyl-L-methionine + N-Acetylserotonin <=> S-Adenosyl-L-homocysteine + Melatonin (R03130, EC 2.1.1.4). Catalysed by acetylserotonin O-methyltransferase: ASMT (102472243).

[Further reactions]
L-Tryptophan => Tryptamine. L-Tryptophan <=> Tryptamine + CO2 (R00685, EC 4.1.1.105, 4.1.1.28). Catalysed by aromatic-L-amino-acid/L-tryptophan decarboxylase: DDC.
3-Hydroxyanthranilate => Cinnavalininate. 2 3-Hydroxyanthranilate + 4 Oxygen <=> Cinnavalininate + 2 Superoxide + 2 Hydrogen peroxide + 2 H+ (R02670, EC 1.11.1.6). Catalysed by catalase: CAT (102482762).
Indole-3-acetaldehyde => Indole-3-acetate. Indole-3-acetaldehyde + NAD+ + H2O <=> Indole-3-acetate + NADH + H+ (R02678, EC 1.2.1.3). Catalysed by aldehyde dehydrogenase (NAD+): ALDH3A2 (102467903), ALDH1B1 (102470232), ALDH16A1 (102489425), ALDH2 (102493360); aldehyde dehydrogenase family 9 member A1: ALDH9A1 (102490252); aldehyde dehydrogenase family 7 member A1: ALDH7A1 (102495542).
L-Tryptophan => Indolepyruvate. L-Tryptophan + H2O + Oxygen <=> Indolepyruvate + Ammonia + Hydrogen peroxide (R00677, EC 1.4.3.2). Catalysed by L-amino-acid oxidase: 102481575, IL4I1 (102484685).
L-Formylkynurenine => Formylanthranilate. L-Formylkynurenine + H2O <=> Formylanthranilate + L-Alanine (R03936, EC 3.7.1.3). Catalysed by kynureninase: KYNU, 102501389.
Formylanthranilate => Anthranilate. Formylanthranilate + H2O <=> Formate + Anthranilate (R00988, EC 3.5.1.9). Catalysed by arylformamidase: AFMID.
L-Kynurenine => Anthranilate. L-Kynurenine + H2O <=> Anthranilate + L-Alanine (R00987, EC 3.7.1.3). Catalysed by kynureninase: KYNU, 102501389.
L-Kynurenine => 4-(2-Aminophenyl)-2,4-dioxobutanoate. L-Kynurenine + 2-Oxoglutarate <=> 4-(2-Aminophenyl)-2,4-dioxobutanoate + L-Glutamate (R01956, EC 2.6.1.7). Catalysed by kynurenine---oxoglutarate transaminase / cysteine-S-conjugate beta-lyase / glutamine---phenylpyruvate transaminase: KYAT3 (102484200), KYAT1 (102492301); kynurenine/2-aminoadipate aminotransferase: AADAT (102479498).
3-Hydroxy-L-kynurenine => 4-(2-Amino-3-hydroxyphenyl)-2,4-dioxobutanoate. 3-Hydroxy-L-kynurenine + 2-Oxoglutarate <=> 4-(2-Amino-3-hydroxyphenyl)-2,4-dioxobutanoate + L-Glutamate (R04171, EC 2.6.1.7). Catalysed by kynurenine---oxoglutarate transaminase / cysteine-S-conjugate beta-lyase / glutamine---phenylpyruvate transaminase: KYAT3, KYAT1; kynurenine/2-aminoadipate aminotransferase: AADAT.
3-Hydroxykynurenamine => 4,8-Dihydroxyquinoline. 3-Hydroxykynurenamine + Oxygen <=> 4,8-Dihydroxyquinoline + Ammonia + Hydrogen peroxide (R04907, EC 1.4.3.4). Catalysed by monoamine oxidase: MAOB (102479142), MAOA (102479553).
2-Oxoadipate => Glutaryl-CoA. 2-Oxoadipate + CoA + NAD+ <=> Glutaryl-CoA + CO2 + NADH + H+ (R01933, EC 1.2.1.-). Catalysed by dihydrolipoyl dehydrogenase: DLD (102470087); 2-oxoglutarate dehydrogenase E2 component (dihydrolipoamide succinyltransferase): DLST (102489936); 2-oxoadipate dehydrogenase E1 component: DHTKD1 (102477878).
Glutaryl-CoA => Crotonoyl-CoA. Glutaryl-CoA + Electron-transferring flavoprotein <=> Crotonoyl-CoA + Reduced electron-transferring flavoprotein + CO2 (R02488, EC 1.3.8.6). Catalysed by glutaryl-CoA dehydrogenase: GCDH (102490702).
Crotonoyl-CoA => (S)-3-Hydroxybutanoyl-CoA. (S)-3-Hydroxybutanoyl-CoA <=> Crotonoyl-CoA + H2O (R03026, EC 4.2.1.17). Catalysed by enoyl-CoA hydratase: ECHS1 (102493494); enoyl-CoA hydratase / 3-hydroxyacyl-CoA dehydrogenase / 3,2-trans-enoyl-CoA isomerase: EHHADH (102502891); enoyl-CoA hydratase / long-chain 3-hydroxyacyl-CoA dehydrogenase: HADHA (102471941), 102478660.
(S)-3-Hydroxybutanoyl-CoA => Acetoacetyl-CoA. (S)-3-Hydroxybutanoyl-CoA + NAD+ <=> Acetoacetyl-CoA + NADH + H+ (R01975, EC 1.1.1.35). Catalysed by 3-hydroxyacyl-CoA dehydrogenase: HADH (102474187); enoyl-CoA hydratase / 3-hydroxyacyl-CoA dehydrogenase / 3,2-trans-enoyl-CoA isomerase: EHHADH.
Acetoacetyl-CoA => Acetyl-CoA. 2 Acetyl-CoA <=> CoA + Acetoacetyl-CoA (R00238, EC 2.3.1.9). Catalysed by acetyl-CoA C-acetyltransferase: ACAT2 (102478315), ACAT1 (102501528).
5-Hydroxy-L-tryptophan => 5-Hydroxy-N-formylkynurenine. 5-Hydroxy-L-tryptophan + Oxygen <=> 5-Hydroxy-N-formylkynurenine (R02702, EC 1.13.11.52). Catalysed by indoleamine 2,3-dioxygenase: IDO2, IDO1.
5-Hydroxy-N-formylkynurenine => 5-Hydroxykynurenine. 5-Hydroxy-N-formylkynurenine + H2O <=> 5-Hydroxykynurenine + Formate (R04911, EC 3.5.1.9). Catalysed by arylformamidase: AFMID.
5-Hydroxykynurenine => 5-Hydroxykynurenamine. 5-Hydroxykynurenamine + CO2 <=> 5-Hydroxykynurenine (R04909, EC 4.1.1.28). Catalysed by aromatic-L-amino-acid/L-tryptophan decarboxylase: DDC.
5-Hydroxykynurenamine => 4,6-Dihydroxyquinoline. 5-Hydroxykynurenamine + H2O + Oxygen <=> 4,6-Dihydroxyquinoline + Ammonia + Hydrogen peroxide + H2O (R04908, EC 1.4.3.4). Catalysed by monoamine oxidase: MAOB, MAOA.
Serotonin => 5-Hydroxyindoleacetaldehyde. Serotonin + H2O + Oxygen <=> 5-Hydroxyindoleacetaldehyde + Ammonia + Hydrogen peroxide (R02908, EC 1.4.3.4). Catalysed by monoamine oxidase: MAOB, MAOA.
5-Hydroxyindoleacetaldehyde => 5-Hydroxyindoleacetate. 5-Hydroxyindoleacetaldehyde + NAD+ + H2O <=> 5-Hydroxyindoleacetate + H+ + NADH (R04903, EC 1.2.1.3). Catalysed by aldehyde dehydrogenase (NAD+): ALDH3A2, ALDH1B1, ALDH16A1, ALDH2; aldehyde dehydrogenase family 9 member A1: ALDH9A1; aldehyde dehydrogenase family 7 member A1: ALDH7A1.
5-Hydroxyindoleacetate => 5-Methoxyindoleacetate. S-Adenosyl-L-methionine + 5-Hydroxyindoleacetate <=> S-Adenosyl-L-homocysteine + 5-Methoxyindoleacetate (R04905, EC 2.1.1.4). Catalysed by acetylserotonin O-methyltransferase: ASMT.
5-Hydroxyindoleacetaldehyde => 5-Hydroxyindoleacetate. 5-Hydroxyindoleacetaldehyde + Oxygen + H2O <=> 5-Hydroxyindoleacetate + Hydrogen peroxide (R04904, EC 1.2.3.1). Catalysed by aldehyde oxidase: 102482260, AOX1 (102484619), 102490052.
Serotonin => Formyl-5-hydroxykynurenamine. Serotonin + Oxygen <=> Formyl-5-hydroxykynurenamine (R02909, EC 1.13.11.52). Catalysed by indoleamine 2,3-dioxygenase: IDO2, IDO1.
Serotonin => N-Methylserotonin. S-Adenosyl-L-methionine + Serotonin <=> S-Adenosyl-L-homocysteine + N-Methylserotonin (R02910, EC 2.1.1.49). Catalysed by methyltransferase: INMT (102502473).
Melatonin => Formyl-N-acetyl-5-methoxykynurenamine. Melatonin + Oxygen <=> Formyl-N-acetyl-5-methoxykynurenamine (R03628, EC 1.13.11.52). Catalysed by indoleamine 2,3-dioxygenase: IDO2, IDO1.
Melatonin => 6-Hydroxymelatonin. Melatonin + [Reduced NADPH---hemoprotein reductase] + Oxygen <=> 6-Hydroxymelatonin + [Oxidized NADPH---hemoprotein reductase] + H2O (R03629, EC 1.14.14.1). Catalysed by cytochrome P450 family 1 subfamily A1: CYP1A1 (102484009); cytochrome P450 family 1 subfamily A2: CYP1A2 (102484432); cytochrome P450 family 1 subfamily B1: CYP1B1 (102492978).
Tryptamine => Indole-3-acetaldehyde. Tryptamine + H2O + Oxygen <=> Indole-3-acetaldehyde + Ammonia + Hydrogen peroxide (R02173, EC 1.4.3.22, 1.4.3.4). Catalysed by monoamine oxidase: MAOB, MAOA; diamine oxidase: AOC1 (102495583).
Tryptamine => N-Methyltryptamine. S-Adenosyl-L-methionine + Tryptamine <=> S-Adenosyl-L-homocysteine + N-Methyltryptamine (R02174, EC 2.1.1.49). Catalysed by methyltransferase: INMT.

[Modules complete in this genome]
Melatonin biosynthesis, animals, tryptophan => serotonin => melatonin (M00037)
Tryptophan metabolism, tryptophan => kynurenine => 2-aminomuconate (M00038)
NAD biosynthesis, tryptophan => quinolinate => NAD (M00912)
